Aminoacyl-tRNA biosynthesis - Sulfurospirillum deleyianum
KEGG pathway sdl00970
Organism: Sulfurospirillum deleyianum (Prokaryotes > Bacteria > Campylobacterota > Sulfurospirillum)
Derived from the reference map by orthology, which does not show that the pathway is active here.
Class: Genetic Information Processing > Translation

## Reactions
- L-Tyrosine => L-Tyrosyl-tRNA(Tyr). ATP + L-Tyrosine + tRNA(Tyr) <=> AMP + Diphosphate + L-Tyrosyl-tRNA(Tyr) (R02918, EC 6.1.1.1). Catalysed by tyrosyl-tRNA synthetase: Sdel_0648.
- L-Alanine => L-Alanyl-tRNA. ATP + L-Alanine + tRNA(Ala) <=> AMP + Diphosphate + L-Alanyl-tRNA (R03038, EC 6.1.1.7). Catalysed by alanyl-tRNA synthetase: Sdel_1667.
- L-Arginine => L-Arginyl-tRNA(Arg). ATP + L-Arginine + tRNA(Arg) <=> AMP + Diphosphate + L-Arginyl-tRNA(Arg) (R03646, EC 6.1.1.19). Catalysed by arginyl-tRNA synthetase: Sdel_0413.
- L-Asparaginyl-tRNA(Asn) => L-Aspartyl-tRNA(Asn). L-Asparaginyl-tRNA(Asn) + L-Glutamate + Orthophosphate + ADP <=> L-Aspartyl-tRNA(Asn) + L-Glutamine + ATP + H2O (R04212, EC 6.3.5.6). Catalysed by aspartyl-tRNA(Asn)/glutamyl-tRNA(Gln) amidotransferase subunit A: Sdel_0485; aspartyl-tRNA(Asn)/glutamyl-tRNA(Gln) amidotransferase subunit B: Sdel_1131; aspartyl-tRNA(Asn)/glutamyl-tRNA(Gln) amidotransferase subunit C: Sdel_0581.
- L-Cysteine => L-Cysteinyl-tRNA(Cys). ATP + L-Cysteine + tRNA(Cys) <=> AMP + Diphosphate + L-Cysteinyl-tRNA(Cys) (R03650, EC 6.1.1.16). Catalysed by cysteinyl-tRNA synthetase: Sdel_1054.
- L-Glutamine => Glutaminyl-tRNA. ATP + L-Glutamine + tRNA(Gln) <=> AMP + Diphosphate + Glutaminyl-tRNA (R03652, EC 6.1.1.18). Catalysed by glutaminyl-tRNA synthetase: Sdel_0681.
- Glutaminyl-tRNA => L-Glutamyl-tRNA(Gln). Glutaminyl-tRNA + L-Glutamate + Orthophosphate + ADP <=> L-Glutamyl-tRNA(Gln) + L-Glutamine + ATP + H2O (R03905, EC 6.3.5.7). Catalysed by aspartyl-tRNA(Asn)/glutamyl-tRNA(Gln) amidotransferase subunit A: Sdel_0485; aspartyl-tRNA(Asn)/glutamyl-tRNA(Gln) amidotransferase subunit B: Sdel_1131; aspartyl-tRNA(Asn)/glutamyl-tRNA(Gln) amidotransferase subunit C: Sdel_0581.
- Glycine => Glycyl-tRNA(Gly). ATP + Glycine + tRNA(Gly) <=> AMP + Diphosphate + Glycyl-tRNA(Gly) (R03654, EC 6.1.1.14). Catalysed by glycyl-tRNA synthetase alpha chain: Sdel_1655; glycyl-tRNA synthetase beta chain: Sdel_1504.
- L-Histidine => L-Histidyl-tRNA(His). ATP + L-Histidine + tRNA(His) <=> AMP + Diphosphate + L-Histidyl-tRNA(His) (R03655, EC 6.1.1.21). Catalysed by histidyl-tRNA synthetase: Sdel_1288, Sdel_1928.
- L-Isoleucine => L-Isoleucyl-tRNA(Ile). ATP + L-Isoleucine + tRNA(Ile) <=> AMP + Diphosphate + L-Isoleucyl-tRNA(Ile) (R03656, EC 6.1.1.5). Catalysed by isoleucyl-tRNA synthetase: Sdel_0483.
- L-Leucine => L-Leucyl-tRNA. ATP + L-Leucine + tRNA(Leu) <=> AMP + Diphosphate + L-Leucyl-tRNA (R03657, EC 6.1.1.4). Catalysed by leucyl-tRNA synthetase: Sdel_1619.
- L-Lysine => L-Lysyl-tRNA. ATP + L-Lysine + tRNA(Lys) <=> AMP + Diphosphate + L-Lysyl-tRNA (R03658, EC 6.1.1.6). Catalysed by lysyl-tRNA synthetase, class II: Sdel_0576.
- L-Methionine => L-Methionyl-tRNA. ATP + L-Methionine + tRNA(Met) <=> AMP + Diphosphate + L-Methionyl-tRNA (R03659, EC 6.1.1.10). Catalysed by methionyl-tRNA synthetase: Sdel_0673.
- L-Methionyl-tRNA + 10-Formyltetrahydrofolate <=> Tetrahydrofolate + N-Formylmethionyl-tRNA (R03940, EC 2.1.2.9). Catalysed by methionyl-tRNA formyltransferase: Sdel_0506.
- L-Phenylalanine => L-Phenylalanyl-tRNA(Phe). ATP + L-Phenylalanine + tRNA(Phe) <=> AMP + Diphosphate + L-Phenylalanyl-tRNA(Phe) (R03660, EC 6.1.1.20). Catalysed by phenylalanyl-tRNA synthetase alpha chain: Sdel_0609; phenylalanyl-tRNA synthetase beta chain: Sdel_0610.
- L-Proline => L-Prolyl-tRNA(Pro). ATP + L-Proline + tRNA(Pro) <=> AMP + Diphosphate + L-Prolyl-tRNA(Pro) (R03661, EC 6.1.1.15). Catalysed by prolyl-tRNA synthetase: Sdel_1325.
- L-Serine => L-Seryl-tRNA(Ser). ATP + L-Serine + tRNA(Ser) <=> AMP + Diphosphate + L-Seryl-tRNA(Ser) (R03662, EC 6.1.1.11). Catalysed by seryl-tRNA synthetase: Sdel_1756.
- L-Threonine => L-Threonyl-tRNA(Thr). ATP + L-Threonine + tRNA(Thr) <=> AMP + Diphosphate + L-Threonyl-tRNA(Thr) (R03663, EC 6.1.1.3). Catalysed by threonyl-tRNA synthetase: Sdel_0081.
- L-Tryptophan => L-Tryptophanyl-tRNA(Trp). ATP + L-Tryptophan + tRNA(Trp) <=> AMP + Diphosphate + L-Tryptophanyl-tRNA(Trp) (R03664, EC 6.1.1.2). Catalysed by tryptophanyl-tRNA synthetase: Sdel_1755.
- L-Valine => L-Valyl-tRNA(Val). ATP + L-Valine + tRNA(Val) <=> AMP + Diphosphate + L-Valyl-tRNA(Val) (R03665, EC 6.1.1.9). Catalysed by valyl-tRNA synthetase: Sdel_1335.
- L-Aspartate => L-Aspartyl-tRNA(Asp). tRNA(Asp) + L-Aspartate + ATP <=> L-Aspartyl-tRNA(Asp) + Diphosphate + AMP (R05577, EC 6.1.1.12). Catalysed by aspartyl-tRNA synthetase: Sdel_0653.
- L-Glutamate => L-Glutamyl-tRNA(Glu). tRNA(Glu) + L-Glutamate + ATP <=> L-Glutamyl-tRNA(Glu) + Diphosphate + AMP (R05578, EC 6.1.1.17). Catalysed by glutamyl-tRNA synthetase: Sdel_0680, Sdel_2196.
- L-Serine => L-Seryl-tRNA(Sec). ATP + L-Serine + tRNA(Sec) <=> AMP + Diphosphate + L-Seryl-tRNA(Sec) (R08218, EC 6.1.1.11). Catalysed by seryl-tRNA synthetase: Sdel_1756.
- L-Seryl-tRNA(Sec) => L-Selenocysteinyl-tRNA(Sec). L-Seryl-tRNA(Sec) + Selenophosphoric acid <=> L-Selenocysteinyl-tRNA(Sec) + Orthophosphate (R08219, EC 2.9.1.1). Catalysed by L-seryl-tRNA(Ser) seleniumtransferase: Sdel_2082.

## Other genes on the map
- Sdel_R0035: tRNA-Ala [K14218]
- Sdel_R0040: tRNA-Ala [K14218]
- Sdel_R0053: tRNA-Ala [K14218]
- Sdel_R0045: tRNA-Ala [K14218]
- Sdel_R0049: tRNA-Arg [K14219]
- Sdel_R0048: tRNA-Arg [K14219]
- Sdel_R0032: tRNA-Arg [K14219]
- Sdel_R0014: tRNA-Arg [K14219]
- Sdel_R0008: tRNA-Asn [K14220]
- Sdel_R0018: tRNA-Asp [K14221]
- Sdel_R0004: tRNA-Cys [K14222]
- Sdel_R0027: tRNA-Gln [K14223]
- Sdel_R0016: tRNA-Glu [K14224]
- Sdel_R0020: tRNA-Glu [K14224]
- Sdel_R0006: tRNA-Gly [K14225]
- Sdel_R0031: tRNA-Gly [K14225]
- Sdel_R0024: tRNA-Gly [K14225]
- Sdel_R0011: tRNA-Gly [K14225]
- Sdel_R0047: tRNA-His [K14226]
- Sdel_R0036: tRNA-Ile [K14227]
- Sdel_R0054: tRNA-Ile [K14227]
- Sdel_R0041: tRNA-Ile [K14227]
- Sdel_R0050: tRNA-Leu [K14228]
- Sdel_R0028: tRNA-Leu [K14228]
- Sdel_R0005: tRNA-Leu [K14228]
- Sdel_R0022: tRNA-Leu [K14228]
- Sdel_R0021: tRNA-Lys [K14229]
- Sdel_R0017: tRNA-Lys [K14229]
- Sdel_R0023: tRNA-Met [K14230]
- Sdel_R0026: tRNA-Met [K14230]
- Sdel_R0025: tRNA-Met [K14230]
- Sdel_R0044: tRNA-Phe [K14231]
- Sdel_R0046: tRNA-Pro [K14232]
- Sdel_R0029: tRNA-Pro [K14232]
- Sdel_R0043: tRNA-Ser [K14233]
- Sdel_R0003: tRNA-Ser [K14233]
- Sdel_R0002: tRNA-Ser [K14233]
- Sdel_R0009: tRNA-Thr [K14234]
- Sdel_R0012: tRNA-Thr [K14234]
- Sdel_R0013: tRNA-Trp [K14235]
- Sdel_R0010: tRNA-Tyr [K14236]
- Sdel_R0019: tRNA-Val [K14237]
- Sdel_R0007: tRNA-Val [K14237]
